Glycine biosynthesis in Mycoplasmopsis alligatoris A21JP2

Class: Amino-acid biosynthesis. Proteins placed by automatic annotation (unreviewed entries).

Sub-pathway: glycine from L-serine
Step 1 of 1: glycine hydroxymethyltransferase (EC 2.1.2.1). Genes: glyA (MALL_0820, D4XX26)
  (6R)-5,10-methylene-5,6,7,8-tetrahydrofolate + glycine + H2O = (6S)-5,6,7,8-tetrahydrofolate + L-serine [RHEA:15481]
